Organism: Arthrobacter pigmenti. Proteins placed by automatic annotation (unreviewed entries).

Sub-pathway: L-homocysteine from S-adenosyl-L-homocysteine
Step 1 of 1: adenosylhomocysteinase (EC 3.13.2.1). Genes: ahcY (BJ994_000831, A0A846RPT2)
  S-adenosyl-L-homocysteine + H2O = L-homocysteine + adenosine [RHEA:21708]

Pathway: L-homocysteine biosynthesis (amino-acid biosynthesis) in Arthrobacter pigmenti.
